Caprolactam degradation - Devosia oryziradicis
KEGG pathway doy00930
Organism: Devosia oryziradicis (Prokaryotes > Bacteria > Alphaproteobacteria > Devosia)
Derived from the reference map by orthology, which does not show that the pathway is active here.
Class: Metabolism > Xenobiotics biodegradation and metabolism

Reactions:
- epsilon-Caprolactone => 6-Hydroxyhexanoic acid. epsilon-Caprolactone + H2O <=> 6-Hydroxyhexanoic acid (R03751, EC 3.1.1.17). Catalysed by gluconolactonase: JI749_05025.
- 5-Carboxy-2-pentenoyl-CoA => (3S)-3-Hydroxyadipyl-CoA. 5-Carboxy-2-pentenoyl-CoA + H2O <=> (3S)-3-Hydroxyadipyl-CoA (R06942, EC 4.2.1.17). Catalysed by 3-hydroxyacyl-CoA dehydrogenase / enoyl-CoA hydratase / 3-hydroxybutyryl-CoA epimerase: JI749_05435.
- (3S)-3-Hydroxyadipyl-CoA => 3-Oxoadipyl-CoA. (3S)-3-Hydroxyadipyl-CoA + NAD+ <=> 3-Oxoadipyl-CoA + NADH + H+ (R06941, EC 1.1.1.35). Catalysed by 3-hydroxyacyl-CoA dehydrogenase / enoyl-CoA hydratase / 3-hydroxybutyryl-CoA epimerase: JI749_05435.
